Protein export - Streptomyces huangiella
KEGG pathway shug03060
Organism: Streptomyces huangiella (Prokaryotes > Bacteria > Actinomycetota > Streptomyces)
Derived from the reference map by orthology, which does not show that the pathway is active here.
Only part of this genome's gene assignments is listed here.
Class: Genetic Information Processing > Folding, sorting and degradation

[Genes]
ffs (ABVG11_19710): signal recognition particle 4.5S RNA [K01983]
secE (ABVG11_16190): preprotein translocase subunit SecE [K03073]
secF (ABVG11_07475): preprotein translocase subunit SecF [K03074]
secG (ABVG11_28415): preprotein translocase subunit SecG [K03075]
secY (ABVG11_15990): preprotein translocase subunit SecY [K03076]
ffh (ABVG11_11370): signal recognition particle subunit SRP54 [K03106; EC 3.6.5.4]
ftsY (ABVG11_11400): fused signal recognition particle receptor [K03110]
tatA (ABVG11_30175): sec-independent protein translocase protein TatA [K03116]
tatC (ABVG11_30180): sec-independent protein translocase protein TatC [K03118]
yajC (ABVG11_07485): preprotein translocase subunit YajC [K03210]
